L-tryptophan degradation via kynurenine pathway in Mesitornis unicolor

Class: Amino-acid degradation. Proteins placed by automatic annotation (unreviewed entries).

Sub-pathway: L-kynurenine from L-tryptophan
Step 1 of 2: tryptophan 2,3-dioxygenase (EC 1.13.11.11). Genes: TDO2 (N332_13954, A0A091R188)
  L-tryptophan + O2 = N-formyl-L-kynurenine [RHEA:24536]
